DNA replication in Pseudoalteromonas porphyrae

Class: Genetic information processing. Proteins placed by automatic annotation (unreviewed entries).

Member: ribonucleoside-diphosphate reductase (EC 1.17.4.1). Genes: ADS77_06400 (A0A0N0M0P6)
  a 2'-deoxyribonucleoside 5'-diphosphate + [thioredoxin]-disulfide + H2O = a ribonucleoside 5'-diphosphate + [thioredoxin]-dithiol [RHEA:23252]
Other members. Genes: ADS77_06395 (A0A0N1EZ21)
